Target: Zfp931
Organism: Mus musculus (translated from human by orthology)
Identifier: A2AHM2

Regulation collected from pathway and interaction resources:
- Binding partners, no direction known: Ccndbp1 [HINT, IntAct; PMID 33961781, 25416956]